KBase model GCF_000404225.1: Porphyrin and chlorophyll metabolism
Organism: Candidatus Methanomassiliicoccus intestinalis Issoire-Mx1
29 reactions and 15 genes.
The model file names no subsystems; reactions are grouped by the subsystem or pathway that their identifiers have in BiGG, VMH, KEGG or MetaCyc, so a group may be only a fragment of its pathway.

reaction | equation | compartment | EC | gene rule | PMID
S-Adenosyl-L-methionine:precorrin-4 C20-methyltransferase | S-Adenosyl-L-methionine + Precorrin 2 <=> S-Adenosyl-homocysteine + H+ + Precorrin 3A | cytosol | 2.1.1.130 | cobI | -
cobalt-precorrin-4 methyltransferase | S-Adenosyl-L-methionine + Cobalt-precorrin 4 <=> S-Adenosyl-homocysteine + H+ + Cobalt-precorrin 5 | cytosol | 2.1.1.133 | cobM | -
S-adenosyl-L-methionine:precorrin-4 C11 methyltransferase | S-Adenosyl-L-methionine + Precorrin 4 <=> S-Adenosyl-homocysteine + H+ + Precorrin 5 | cytosol | 2.1.1.133 | cobM | -
S-Adenosyl-L-methionine:precorrin-3B C17-methyltransferase | S-Adenosyl-L-methionine + Precorrin 3B <=> S-Adenosyl-homocysteine + 2 H+ + Precorrin 4 | cytosol | 2.1.1.131 | cobJ | -
precorrin-3B C17-methyltransferase | S-Adenosyl-L-methionine + Cobalt-precorrin 3 <=> S-Adenosyl-homocysteine + Cobalt-precorrin 4 | cytosol | 2.1.1.131 | cobJ | -
5-aminolevulinate hydro-lyase (adding 5-aminolevulinate and cyclizing; porphobilinogen-forming) | 2 5-Aminolevulinate => 2 H2O + H+ + Porphobilinogen | cytosol | 4.2.1.24 | hemB | -
porphobilinogen:(4-[2-carboxyethyl]-3-[carboxymethyl]pyrrol-2-yl)methyltransferase (hydrolysing) | H2O + 4 Porphobilinogen => 4 NH3 + Hydroxymethylbilane | cytosol | 2.5.1.61, 4.3.1.8 | hemC | -
Hydroxymethylbilane hydro-lyase(cyclizing) | Hydroxymethylbilane => H2O + UroporphyrinogenIII | cytosol | 4.2.1.75 | - | -
Uroporphyrinogen-III carboxy-lyase | 4 H+ + UroporphyrinogenIII => 4 CO2 + CoproporphyrinogenIII | cytosol | 4.1.1.37 | - | -
Coproporphyrinogen:oxygen oxidoreductase(decarboxylating) | O2 + 2 H+ + CoproporphyrinogenIII => 2 H2O + 2 CO2 + ProtoporphyrinogenIX | cytosol | 1.3.3.3 | - | -
Protoporphyrinogen-IX:oxygen oxidoreductase | 3 O2 + 2 ProtoporphyrinogenIX => 6 H2O + 2 Protoporphyrin | cytosol | 1.3.3.4 | - | -
protoheme ferro-lyase (protoporphyrin-forming) | Protoporphyrin + Fe2+ => Heme + 2 H+ | cytosol | 4.99.1.1 | - | -
L-threonine-O-3-phosphate carboxy-lyase | H+ + L-Threonine phosphate => CO2 + (R)-1-Aminopropan-2-yl phosphate | cytosol | 4.1.1.81 | H729_RS02965 | -
adenosylcobyric acid:(R)-1-aminopropan-2-yl phosphate ligase | ATP + (R)-1-Aminopropan-2-yl phosphate + Adenosylcobyric acid <=> ADP + Phosphate + H+ + Adenosyl cobinamide phosphate | cytosol | 6.3.1.10 | H729_RS02960 | -
Adenosyl cobinamide phosphate guanyltransferase | GTP + Adenosyl cobinamide phosphate => PPi + H+ + Adenosylcobinamide-GDP | cytosol | 2.7.7.62 | - | -
Adenosylcobalamin 5'-phosphate synthase | alpha-Ribazole + Adenosylcobinamide-GDP <=> H+ + GMP + Calomide | cytosol | 2.7.8.26 | cobS | -
(S)-4-Amino-5-oxopentanoate 4,5-aminomutase | 5-Aminolevulinate <=> L-Glutamate1-semialdehyde | cytosol | 5.4.3.8 | hemL | -
L-glutamate-semialdehyde: NADP+ oxidoreductase(L-glutamyl-tRNA(Glu)-forming) | NADPH + H+ + L-Glutamyl-tRNA-Glu <=> NADP + L-Glutamate1-semialdehyde + tRNA-Glu | cytosol | 1.2.1.70 | hemA | -
L-Glutamate:tRNA(Glu) ligase (AMP-forming) | ATP + L-Glutamate + tRNA-Glu => PPi + AMP + H+ + L-Glutamyl-tRNA-Glu | cytosol | 6.1.1.17, 6.1.1.24 | H729_RS05910 | -
adenosylcobyric acid synthase (glutamine-hydrolysing) | 4 H2O + 4 ATP + 4 L-Glutamine + Adenosyl cobyrinate diamide <=> 4 ADP + 4 Phosphate + 4 L-Glutamate + 4 H+ + Adenosylcobyric acid | cytosol | 6.3.5.10 | H729_RS03960 and H729_RS03965 | -
adenosylcobyric acid:(R)-1-aminopropan-2-ol ligase (ADP-forming) | ATP + 1-Aminopropan-2-ol + Adenosylcobyric acid <=> ADP + Phosphate + H+ + Adenosyl cobinamide | cytosol | 6.3.1.10 | H729_RS02960 | -
Adenosyl cobinamide kinase | ATP + Adenosyl cobinamide => ADP + H+ + Adenosyl cobinamide phosphate | cytosol | 2.7.1.156 | - | -
precorrin-8X methylmutase | 2 H+ + Cobalt-precorrin 8 <=> Cobyrinate | cytosol | 5.4.1.2, 5.4.99.60 | H729_RS00830 | -
Nicotinate-nucleotide:dimethylbenzimidazole phospho-D-ribosyltransferase | Nicotinate ribonucleotide + Dimethylbenzimidazole <=> H+ + Niacin + alpha-Ribazole 5'-phosphate | cytosol | 2.4.2.21 | cobT | -
alpha-ribazole 5-phosphate phosphatase | H2O + alpha-Ribazole 5'-phosphate => Phosphate + alpha-Ribazole | cytosol | 3.1.3.73 | - | -
Precorrin 8X 11,12-methylmutase | 3 H+ + Precorrin 8 <=> Hydrogenobyrinate | cytosol | 5.4.1.2, 5.4.99.61 | H729_RS00830 | -
ATP:cobinamide Cobeta-adenosyltransferase | ATP + H+ + Cobinamide => Triphosphate + Adenosyl cobinamide | cytosol | 2.5.1.17 | - | -
S-Adenosyl-L-methionine:uroporphyrin-III C-methyltransferase | NAD + Precorrin 2 => NADH + 2 H+ + Sirohydrochlorin | cytosol | 1.3.1.76 | - | -
S-Adenosyl-L-methionine:uroporphyrin-III C-methyltransferase | Sirohydrochlorin + Fe2+ => 2 H+ + Siroheme | cytosol | 4.99.1.4 | - | -

Genes: cobM, H729_RS02960, cobI, hemC, H729_RS05910, hemB, H729_RS02965, hemL, H729_RS03960, H729_RS03965, H729_RS00830, cobS, cobJ, cobT, hemA